PpGpp biosynthesis in Marinobacter antarcticus

Class: Purine metabolism. Proteins placed by automatic annotation (unreviewed entries).

Sub-pathway: ppGpp from GDP
Step 1 of 1: guanosine-3',5'-bis(diphosphate) 3'-diphosphatase (EC 3.1.7.2). Genes: SAMN05216369_0053 (A0A1M6P354)
  guanosine 3',5'-bis(diphosphate) + H2O = GDP + diphosphate + H(+) [RHEA:14253]
